One subsystem of EMBL GEMs Lentimicrobium saccharophilum TBC1, a genome-scale metabolic model of Lentimicrobium saccharophilum TBC1: 50 reactions and 27 genes.
The model file names no subsystems; reactions are grouped by the subsystem or pathway that their identifiers have in BiGG, VMH, KEGG or MetaCyc, so a group may be only a fragment of its pathway.

1. L arabinitol transport via passive diffusion
   L Arabinitol [extracellular space] <=> L Arabinitol [cytosol]

2. Adenosine transport in via proton symport
   Adenosine [extracellular space] + H+ [extracellular space] => Adenosine [cytosol] + H+ [cytosol]
   Genes: WP_082189655.1

3. L-arabinose transport via proton symport
   L-Arabinose [extracellular space] + H+ [extracellular space] <=> L-Arabinose [cytosol] + H+ [cytosol]
   Genes: WP_062037047.1

4. L aspartate reversible transport via proton symport
   L-Aspartate [extracellular space] + H+ [extracellular space] <=> L-Aspartate [cytosol] + H+ [cytosol]
   Genes: WP_062037778.1

5. Cadminum transport out via antiport
   Cadmium [cytosol] + H+ [extracellular space] + Potassium [extracellular space] => H+ [cytosol] + Potassium [cytosol] + Cadmium [extracellular space]
   Genes: WP_062045600.1

6. Citrate transport in via Ni complex
   Citrate [extracellular space] + H+ [extracellular space] + Nickel [extracellular space] => Citrate [cytosol] + H+ [cytosol] + Nickel [cytosol]

7. Cobalt (Co+2) transport via diffusion (extracellular to cytoplasm)
   Co2+ [cytosol] <=> Co2+ [extracellular space]
   Genes: WP_062039162.1

8. Copper export via ATPase, EC 3.6.3.4
   ATP [cytosol] + Cu2+ [cytosol] + H2O [cytosol] => ADP [cytosol] + H+ [cytosol] + Phosphate [cytosol] + Cu2+ [extracellular space]
   Genes: WP_062044402.1

9. L cystine transport via ABC system
   ATP [cytosol] + H2O [cytosol] + L-Cystathionine [extracellular space] => ADP [cytosol] + L-Cystathionine [cytosol] + H+ [cytosol] + Phosphate [cytosol]

10. Cytidine transport in via proton symport
   Cytidine [extracellular space] + H+ [extracellular space] => Cytidine [cytosol] + H+ [cytosol]
   Genes: WP_082189655.1

11. Dodecanoate transport via proton symport
   Dodecanoate (n-C12:0) [periplasm] + H+ [periplasm] => Dodecanoate (n-C12:0) [cytosol] + H+ [cytosol]
   Genes: WP_062045007.1

12. Iron (II) transport via ABC system
   ATP [cytosol] + H2O [cytosol] + Fe2+ [extracellular space] => ADP [cytosol] + Fe2+ [cytosol] + H+ [cytosol] + Phosphate [cytosol]
   Genes: WP_062041171.1 or WP_062043298.1

13. Folate transport via proton simport
   H+ [extracellular space] + Folate [extracellular space] <=> H+ [cytosol] + Folate [cytosol]

14. Fumarate reversible transport via symport
   Fumarate [extracellular space] + H+ [extracellular space] <=> Fumarate [cytosol] + H+ [cytosol]
   Genes: WP_062042961.1

15. D galactose transport in via proton symport
   D-Galactose [extracellular space] + H+ [extracellular space] => D-Galactose [cytosol] + H+ [cytosol]
   Genes: WP_062037744.1

16. Galactitol transport via PEP:Pyr PTS
   Phosphoenolpyruvate [cytosol] + Galactitol [extracellular space] => Galactitol 1-phosphate [cytosol] + Pyruvate [cytosol]

17. Glucan transport via ATP transporter
   ATP [cytosol] + H2O [cytosol] + Beta-1,3/1,4-glucan (Barley, n=6, Glc beta1->3,4 Glc) [extracellular space] => ADP [cytosol] + H+ [cytosol] + Phosphate [cytosol] + Beta-1,3/1,4-glucan (Barley, n=6, Glc beta1->3,4 Glc) [cytosol]

18. Glucan transport via ATP transporter
   ATP [cytosol] + H2O [cytosol] + Beta-1,3/1,4-glucan (Barley, n=4, Glc beta1->3,4 Glc) [extracellular space] => ADP [cytosol] + H+ [cytosol] + Phosphate [cytosol] + Beta-1,3/1,4-glucan (Barley, n=4, Glc beta1->3,4 Glc) [cytosol]

19. L glutamate transport via proton symport  reversible
   L-Glutamate [extracellular space] + H+ [extracellular space] <=> L-Glutamate [cytosol] + H+ [cytosol]
   Genes: WP_062037778.1

20. Hexadecanoate transport via proton symport
   H+ [periplasm] + Hexadecanoate (n-C16:0) [periplasm] => H+ [cytosol] + Hexadecanoate (n-C16:0) [cytosol]
   Genes: WP_062044136.1

21. L histidine reversible transport via proton symport
   H+ [extracellular space] + L-Histidine [extracellular space] <=> H+ [cytosol] + L-Histidine [cytosol]

22. Indoleacetaldehyde transport  extracellular
   Indole 3 acetaldehyde [cytosol] <=> Indole 3 acetaldehyde [extracellular space]

23. Inositol transport in via proton symport
   H+ [extracellular space] + Myo-Inositol [extracellular space] <=> H+ [cytosol] + Myo-Inositol [cytosol]

24. Potassium transport via uniport (facilitated diffusion)
   Potassium [extracellular space] => Potassium [cytosol]
   Genes: WP_062044055.1

25. Laminoribiose transport via ABC-transporter
   ATP [cytosol] + H2O [cytosol] + Laminaribiose [extracellular space] => ADP [cytosol] + H+ [cytosol] + Phosphate [cytosol] + Laminaribiose [cytosol]

26. L malate reversible transport via proton symport
   H+ [extracellular space] + L-Malate [extracellular space] <=> H+ [cytosol] + L-Malate [cytosol]
   Genes: WP_062042961.1

27. Maltose transport via ABC system, EC 3.6.3.19
   ATP [cytosol] + H2O [cytosol] + Maltose [extracellular space] => ADP [cytosol] + H+ [cytosol] + Maltose [cytosol] + Phosphate [cytosol]

28. Maltotriose transport via ABC system, EC 3.6.3
   ATP [cytosol] + H2O [cytosol] + Maltotriose [extracellular space] => ADP [cytosol] + H+ [cytosol] + Maltotriose [cytosol] + Phosphate [cytosol]

29. Mannotetraose transport via ABC transporter
   ATP [cytosol] + H2O [cytosol] + Mannotetraose [extracellular space] => ADP [cytosol] + H+ [cytosol] + Phosphate [cytosol] + Mannotetraose [cytosol]

30. Magnesium transport in/out via permease (no H+)
   Magnesium [extracellular space] => Magnesium [cytosol]
   Genes: WP_062039162.1 or WP_062042429.1 or WP_062042581.1

31. Manganese transport via ABC system, EC 3.6.3.35
   ATP [cytosol] + H2O [cytosol] + Mn2+ [extracellular space] => ADP [cytosol] + H+ [cytosol] + Mn2+ [cytosol] + Phosphate [cytosol]
   Genes: WP_062039709.1 and WP_062039712.1 and WP_062042821.1

32. O-antigen unit (O5) translocase
   H+ [periplasm] + Undecaprenyl diphosphate galactose-rhamnose-mannose-abequose-acetyl [cytosol] => H+ [cytosol] + Undecaprenyl diphosphate galactose-rhamnose-mannose-abequose-acetyl [periplasm]

33. O-antigen unit (O5) translocase
   Undecaprenyl diphosphate galactose-rhamnose-mannose-abequose-acetyl [periplasm] => Undecaprenyl diphosphate galactose-rhamnose-mannose-abequose-acetyl [extracellular space]

34. PACt2r
   H+ [extracellular space] + Phenylacetic acid [extracellular space] <=> H+ [cytosol] + Phenylacetic acid [cytosol]

35. Pdima translocase
   Phthiocerol dimycocerosate A (Mtb) [cytosol] => Phthiocerol dimycocerosate A (Mtb) [extracellular space]

36. L phenylalanine reversible transport via proton symport
   H+ [extracellular space] + L-Phenylalanine [extracellular space] <=> H+ [cytosol] + L-Phenylalanine [cytosol]

37. Phosphate transport via ABC system, EC 3.6.3.27
   ATP [cytosol] + H2O [cytosol] + Phosphate [extracellular space] => ADP [cytosol] + H+ [cytosol] + 2 Phosphate [cytosol]
   Genes: WP_082189678.1

38. Phosphate transport in/out via three Na+ symporter
   3 Sodium [extracellular space] + Phosphate [extracellular space] => 3 Sodium [cytosol] + Phosphate [cytosol]
   Genes: WP_062045263.1

39. Riboflavin transport in via proton symport
   H+ [extracellular space] + Riboflavin [extracellular space] => H+ [cytosol] + Riboflavin [cytosol]

40. Ferredoxin:NAD oxidoreductase ( 2 protons traslocation)
   3 H+ [cytosol] + NAD+ [cytosol] + Ferredoxin (reduced form 4:2) [cytosol] => NADH [cytosol] + 2 H+ [extracellular space] + Ferredoxin (oxidized form 4:2) [cytosol]
   Genes: WP_062045221.1 and WP_062045223.1 and WP_062045225.1 and WP_062045227.1 and WP_062045229.1 and WP_062045680.1

41. Sulfate transport in via proton symport
   H+ [extracellular space] + Sulfate [extracellular space] => H+ [cytosol] + Sulfate [cytosol]
   Genes: WP_062037623.1

42. Sulfur diffusion
   Sulfur [extracellular space] <=> Sulfur [cytosol]
   Genes: none (spontaneous)

43. Thymidine transport in via proton symport
   H+ [extracellular space] + Thymidine [extracellular space] => H+ [cytosol] + Thymidine [cytosol]
   Genes: WP_082189655.1

44. Tetradecanoate transport via proton symport
   H+ [periplasm] + Tetradecanoate (n-C14:0) [periplasm] => H+ [cytosol] + Tetradecanoate (n-C14:0) [cytosol]
   Genes: WP_062045007.1

45. Urate permease
   H+ [extracellular space] + Urate [extracellular space] <=> H+ [cytosol] + Urate [cytosol]

46. Xylotriose ABC transport
   ATP [cytosol] + H2O [cytosol] + Xylotriose [extracellular space] => ADP [cytosol] + H+ [cytosol] + Phosphate [cytosol] + Xylotriose [cytosol]

47. Oligo-xylan ABC transport
   ATP [cytosol] + H2O [cytosol] + Xylan (4 backbone units, 1 glcur side chain) [extracellular space] => ADP [cytosol] + H+ [cytosol] + Phosphate [cytosol] + Xylan (4 backbone units, 1 glcur side chain) [cytosol]

48. Xylobiose ABC transport
   ATP [cytosol] + H2O [cytosol] + Xylobiose [extracellular space] => ADP [cytosol] + H+ [cytosol] + Phosphate [cytosol] + Xylobiose [cytosol]

49. Zinc transport out via antiport
   Zinc [cytosol] + H+ [extracellular space] + Potassium [extracellular space] => H+ [cytosol] + Potassium [cytosol] + Zinc [extracellular space]
   Genes: WP_062045600.1

50. Zinc transport via ABC system, EC 3.6.3.5
   ATP [cytosol] + H2O [cytosol] + Zinc [extracellular space] => ADP [cytosol] + H+ [cytosol] + Phosphate [cytosol] + Zinc [cytosol]
   Genes: WP_062039709.1 and WP_062039712.1 and WP_062042821.1

Genes: WP_082189655.1, WP_062037047.1, WP_062037778.1, WP_062045600.1, WP_062039162.1, WP_062044402.1, WP_062045007.1, WP_062041171.1, WP_062043298.1, WP_062042961.1, WP_062037744.1, WP_062044136.1, WP_062044055.1, WP_062042429.1, WP_062042581.1, WP_062039709.1, WP_062039712.1, WP_062042821.1, WP_082189678.1, WP_062045263.1, WP_062045221.1, WP_062045223.1, WP_062045225.1, WP_062045227.1, WP_062045229.1, WP_062045680.1, WP_062037623.1

Subsystem: Transport